Organism: Ceratophyllum demersum
Source: MapMan bin assignment (PLAZA 5.0)

Genes assigned to this bin (1):
- CDE08G0699

MapMan bin: Vesicle trafficking > post-Golgi trafficking > target membrane fusion > regulation > regulatory ATPase (NSF/SEC18)
Identifier: 22.3.5.2.4
Parent bin: Vesicle trafficking > post-Golgi trafficking > target membrane fusion > regulation
